A KEGG organism pathway
Organism: Geoglobus acetivorans (Prokaryotes > Archaea > Methanobacteriota > Geoglobus)
The steps and any description are KEGG's general ones. This genome's genes are matched to them by orthology.

[Reaction sequence 1 (genes listed for only part of it)]
Step 1: Glycine + NAD+ => ADP-5-ethyl-4-methylthiazole-2-carboxylate. NAD+ + Glycine + Hydrogen sulfide <=> Nicotinamide + ADP-5-ethyl-4-methylthiazole-2-carboxylate + 3 H2O (R12026, EC 2.4.2.59). Catalysed by sulfide-dependent adenosine diphosphate thiazole synthase: GACE_0145.
Step 2: ADP-5-ethyl-4-methylthiazole-2-carboxylate => 2-(2-Carboxy-4-methylthiazol-5-yl)ethyl phosphate. Reaction R10711. No gene is listed for this step.
Step 3: New starting compound: Aminoimidazole ribotide => 4-Amino-2-methyl-5-(phosphooxymethyl)pyrimidine. Aminoimidazole ribotide + S-Adenosyl-L-methionine <=> 4-Amino-2-methyl-5-(phosphooxymethyl)pyrimidine + 5'-Deoxyadenosine + L-Methionine + Formate + CO (R03472, EC 4.1.99.17). Catalysed by phosphomethylpyrimidine synthase: GACE_1368.
Step 4: 4-Amino-2-methyl-5-(phosphooxymethyl)pyrimidine => 4-Amino-5-hydroxymethyl-2-methylpyrimidine diphosphate. ATP + 4-Amino-2-methyl-5-(phosphooxymethyl)pyrimidine <=> ADP + 4-Amino-5-hydroxymethyl-2-methylpyrimidine diphosphate (R04509, EC 2.7.4.7). Catalysed by hydroxymethylpyrimidine kinase / phosphomethylpyrimidine kinase / thiamine-phosphate diphosphorylase: GACE_1547.
Step 5: 4-Amino-5-hydroxymethyl-2-methylpyrimidine diphosphate + 2-(2-Carboxy-4-methylthiazol-5-yl)ethyl phosphate => Thiamin monophosphate. 4-Amino-5-hydroxymethyl-2-methylpyrimidine diphosphate + 2-(2-Carboxy-4-methylthiazol-5-yl)ethyl phosphate <=> Thiamin monophosphate + Diphosphate + CO2 (R10712, EC 2.5.1.3). Catalysed by hydroxymethylpyrimidine kinase / phosphomethylpyrimidine kinase / thiamine-phosphate diphosphorylase: GACE_1547.
Step 6: Thiamin monophosphate => Thiamin diphosphate. ATP + Thiamin monophosphate <=> ADP + Thiamin diphosphate (R00617, EC 2.7.4.16). Catalysed by thiamine-monophosphate kinase: GACE_1977.

[Reaction sequence 2 (genes listed for only part of it)]
Step 1: 5-(2-Hydroxyethyl)-4-methylthiazole => 4-Methyl-5-(2-phosphooxyethyl)thiazole. Reaction R04448. No gene is listed for this step.
Step 2: New starting compound: 4-Amino-5-hydroxymethyl-2-methylpyrimidine => 4-Amino-2-methyl-5-(phosphooxymethyl)pyrimidine. ATP + 4-Amino-5-hydroxymethyl-2-methylpyrimidine <=> ADP + 4-Amino-2-methyl-5-(phosphooxymethyl)pyrimidine (R03471, EC 2.7.1.49). Catalysed by hydroxymethylpyrimidine kinase / phosphomethylpyrimidine kinase / thiamine-phosphate diphosphorylase: GACE_1547.
Step 3: 4-Amino-2-methyl-5-(phosphooxymethyl)pyrimidine => 4-Amino-5-hydroxymethyl-2-methylpyrimidine diphosphate. Reaction R04509 (GACE_1547), as in step 4 of reaction sequence 1.
Step 4: 4-Amino-5-hydroxymethyl-2-methylpyrimidine diphosphate + 4-Methyl-5-(2-phosphooxyethyl)thiazole => Thiamin monophosphate. 4-Amino-5-hydroxymethyl-2-methylpyrimidine diphosphate + 4-Methyl-5-(2-phosphooxyethyl)thiazole <=> Diphosphate + Thiamin monophosphate (R03223, EC 2.5.1.3). Catalysed by hydroxymethylpyrimidine kinase / phosphomethylpyrimidine kinase / thiamine-phosphate diphosphorylase: GACE_1547.

[Further reactions]
- Adenylyl-[sulfur-carrier protein] => Thiocarboxy-[sulfur-carrier protein]. [Enzyme]-S-sulfanylcysteine + Adenylyl-[sulfur-carrier protein] + Reduced acceptor <=> AMP + Thiocarboxy-[sulfur-carrier protein] + [Enzyme]-cysteine + Acceptor (R07461, EC 2.8.1.4). Catalysed by tRNA uracil 4-sulfurtransferase: GACE_1089.
- Thiamin diphosphate => Thiamin monophosphate. Thiamin diphosphate + H2O <=> Thiamin monophosphate + Orthophosphate (R00615, EC 3.6.1.15). Catalysed by nucleoside-triphosphatase: GACE_1317.
- Thiamin diphosphate => Thiamin triphosphate. Thiamin diphosphate + ADP <=> Thiamin triphosphate + AMP (R11319, EC 2.7.4.3). Catalysed by adenylate kinase: GACE_0404.
- [Enzyme]-cysteine + L-Cysteine => [Enzyme]-S-sulfanylcysteine. [Enzyme]-cysteine + L-Cysteine <=> [Enzyme]-S-sulfanylcysteine + L-Alanine (R07460, EC 2.8.1.7). Catalysed by cysteine desulfurase: GACE_1087.

Name of this pathway: Thiamine metabolism - Geoglobus acetivorans
KEGG pathway gac00730
Class: Metabolism > Metabolism of cofactors and vitamins

[Modules complete in this genome]
- Thiamine biosynthesis, archaea, AIR (+ NAD+) => TMP/TPP (M00896)
